# Phytohormone action > jasmonic acid > conjugation and degradation > jasmonoyl-amino acid carboxylase

Organism: Magnolia biondii
Source: MapMan bin assignment (PLAZA 5.0)

Genes assigned to this bin (2):
- MBI17_g28663_MAGBIO
- MBI01_g15444_MAGBIO

Identifier: 11.7.3.3
Parent bin: Phytohormone action > jasmonic acid > conjugation and degradation
